Lysine biosynthesis in unclassified Oscillibacter (metagenomic species pangenome msp_1062)
Subsystem of Gut microbiome atlas model msp_1062, a genome-scale metabolic model of unclassified Oscillibacter (metagenomic species pangenome msp_1062). It holds 11 reactions.
The model file names no subsystems; reactions are grouped by the subsystem or pathway that their identifiers have in BiGG, VMH, KEGG or MetaCyc, so a group may be only a fragment of its pathway.

reaction | equation | compartment | EC | gene rule | PMID
2-Hydroxybutane-1,2,4-tricarboxylate 2-oxoglutarate-lyase | H2O + Acetyl-CoA + 2-Oxoglutarate -> CoA + H+ + Homocitrate | cytosol | 2.3.3.14, 4.1.3.21 | - | -
L-2-Aminoadipate:2-oxoglutarate aminotransferase | 2-Oxoglutarate + L-2-Aminoadipate <-> L-Glutamate + 2-Oxoadipate | cytosol | 2.6.1.39 | - | -
Acetyl-L,L-diaminopimelate aminotransferase | 2-Oxoglutarate + N-acetyl-LL-2,6-diaminopimelate <-> L-Glutamate + L-2-Acetamido-6-oxopimelate | cytosol | 2.6.1.- | - | -
Acetyl-CoA:L-2,3,4,5-tetrahydrodipicolinate N2-acetyltransferase | H2O + Acetyl-CoA + tetrahydrodipicolinate <-> CoA + L-2-Acetamido-6-oxopimelate | cytosol | 2.3.1.89 | - | -
N6-Acetyl-LL-2,6-diaminoheptanedioate amidohydrolase | H2O + N-acetyl-LL-2,6-diaminopimelate -> Acetate + LL-2,6-Diaminopimelate | cytosol | 3.5.1.47 | - | -
N-Succinyl-LL-2,6-diaminoheptanedioate amidohydrolase | H2O + N-Succinyl-L-2,6-diaminopimelate <-> Succinate + LL-2,6-Diaminopimelate | cytosol | 3.5.1.18 | - | -
LL-2,6-Diaminoheptanedioate 2-epimerase | LL-2,6-Diaminopimelate <-> meso-2,6-Diaminopimelate | cytosol | 5.1.1.7 | - | -
meso-2,6-Diaminoheptanedioate carboxy-lyase | H+ + meso-2,6-Diaminopimelate -> CO2 + L-Lysine | cytosol | 4.1.1.20 | - | -
UDP-N-acetylmuramoyl-L-alanyl-D-glutamate:meso-2,6- | ATP + meso-2,6-Diaminopimelate + UDP-N-acetylmuramoyl-L-alanyl-D-glutamate -> ADP + Phosphate + H+ + UDP-N-acetylmuramoyl-L-alanyl-D-gamma-glutamyl-meso-2-6-diaminopimelate | cytosol | 6.3.2.13 | - | -
UDP-N-acetylmuramoyl-L-alanyl-D-glutamyl-meso-2,6- | ATP + Ala-Ala + UDP-N-acetylmuramoyl-L-alanyl-D-gamma-glutamyl-meso-2-6-diaminopimelate -> ADP + Phosphate + H+ + UDP-N-acetylmuramoyl-L-alanyl-D-glutamyl-6-carboxy-L-lysyl-D-alanyl- D-alanine | cytosol | 6.3.2.10, 6.3.2.15 | - | -
2,3,4,5-Tetrahydrodipicolinate:NADP+ oxidoreductase | NADP + tetrahydrodipicolinate <-> NADPH + H+ + Dihydrodipicolinate | cytosol | 1.3.1.26 | - | -